# Protein processing in endoplasmic reticulum - Termitidicoccus mucosus
KEGG pathway tmv04141
Organism: Termitidicoccus mucosus (Prokaryotes > Bacteria > Verrucomicrobiota > Termitidicoccus)
The steps and any description are KEGG's general ones. This genome's genes are matched to them by orthology.
Class: Genetic Information Processing > Folding, sorting and degradation

Genes
htpG (OH491_13295): molecular chaperone HtpG [K04079]
OH491_10525: Hsp20/alpha crystallin family protein [K13993]
OH491_13235: Hsp20/alpha crystallin family protein [K13993]
